GDP-L-fucose biosynthesis via de novo pathway in Candidatus Symbiobacter mobilis CR

Class: Nucleotide-sugar biosynthesis. Proteins placed by automatic annotation (unreviewed entries).

Sub-pathway: GDP-L-fucose from GDP-alpha-D-mannose
Step 2 of 2: GDP-L-fucose synthase (EC 1.1.1.271). Genes: fcl (Cenrod_2607, U5NEK0)
  GDP-beta-L-fucose + NADP(+) = GDP-4-dehydro-alpha-D-rhamnose + NADPH + H(+) [RHEA:18885]
